tRNA modification in Hypericibacter adhaerens R5959

Genome GCF_008728835.1 (Alphaproteobacteria); 37 of 67 orthologous groups present.

- DusA, tRNA-dihydrouridine synthase (COG0042; EC 1.3.1.91): FRZ61_RS11015 (WP_151117488.1, 328 aa)
- MiaA, tRNA A37 N6-isopentenylltransferase MiaA (COG0324; EC 2.5.1.75): FRZ61_RS06050 (WP_151115725.1, 337 aa)
- MiaB, tRNA A37 methylthiotransferase MiaB (COG0621; EC 2.8.4.3): FRZ61_RS23685 (WP_151120080.1, 426 aa), FRZ61_RS26095 (WP_151120562.1, 467 aa)
- TsaB, tRNA A37 threonylcarbamoyladenosine modification protein TsaB (COG1214): FRZ61_RS26065 (WP_151120556.1, 264 aa)
- TsaC, tRNA A37 threonylcarbamoyladenosine synthetase subunit TsaC/SUA5/YrdC (COG0009; EC 2.7.7.87): FRZ61_RS18265 (WP_151119077.1, 327 aa)
- TsaD, tRNA A37 threonylcarbamoyltransferase TsaD (COG0533; EC 2.3.1.234): FRZ61_RS25720 (WP_151120499.1, 361 aa)
- TsaE, tRNA A37 threonylcarbamoyladenosine biosynthesis protein TsaE (COG0802): FRZ61_RS00955 (WP_151114524.1, 162 aa)
- TrmB, tRNA G46 N7-methylase TrmB (COG0220; EC 2.1.1.33): FRZ61_RS26130 (WP_151120569.1, 249 aa)
- TrmD, tRNA G37 N-methylase TrmD (COG0336; EC 2.1.1.228): FRZ61_RS23610 (WP_151120955.1, 245 aa)
- MnmA, tRNA U34 2-thiouridine synthase MnmA/TrmU, contains the PP-loop ATPase domain (COG0482; EC 2.8.1.13): FRZ61_RS07295 (WP_263641757.1, 389 aa)
- MnmE, tRNA U34 5-carboxymethylaminomethyl modifying GTPase MnmE/TrmE (COG0486): FRZ61_RS25170 (WP_151120399.1, 444 aa)
- MnmG, tRNA U34 5-carboxymethylaminomethyl modifying enzyme MnmG/GidA (COG0445): FRZ61_RS25175 (WP_151120400.1, 629 aa)
- PcnB, tRNA nucleotidyltransferase/poly(A) polymerase (COG0617; EC 2.7.7.72): FRZ61_RS04605 (WP_151115233.1, 416 aa)
- QueA, S-adenosylmethionine:tRNA-ribosyltransferase-isomerase (queuine synthetase) (COG0809; EC 2.4.99.17): FRZ61_RS02135 (WP_151114742.1, 345 aa)
- QueC, 7-cyano-7-deazaguanine synthase (queuosine biosynthesis) (COG0603; EC 6.3.4.20): FRZ61_RS16005 (WP_151118685.1, 424 aa)
- QueFC, NADPH-dependent 7-cyano-7-deazaguanine reductase QueF, C-terminal domain (COG0780; EC 1.7.1.13): FRZ61_RS02125 (WP_151114739.1, 154 aa)
- QueG, Epoxyqueuosine reductase QueG (queuosine biosynthesis) (COG1600; EC 1.17.99.6): FRZ61_RS02120 (WP_151114738.1, 383 aa)
- SpoU, tRNA G18 (ribose-2'-O)-methylase SpoU (COG0566; EC 2.1.1.34): FRZ61_RS08930 (WP_263641766.1, 244 aa), FRZ61_RS24445 (WP_151120255.1, 183 aa)
- TadA, tRNA(Arg) A34 adenosine deaminase TadA (COG0590; EC 3.5.4.33): FRZ61_RS03645 (WP_225309094.1, 154 aa)
- RluF, tRNA(Tyr)-35 pseudouridylate synthase RluF (COG1187): FRZ61_RS26870 (WP_151115017.1, 465 aa)
- Tgt, Queuine/archaeosine tRNA-ribosyltransferase (COG0343; EC 2.4.2.29): FRZ61_RS02130 (WP_151114740.1, 382 aa)
- TilS, tRNA(Ile)-lysidine synthase TilS/MesJ or tRNA-C32 2-thiocytidine synthase TtcA (COG0037; EC 6.3.4.19;EC 2.8.1.-): FRZ61_RS19580 (WP_191909111.1, 347 aa)
- Trm4, tRNA-C34 or C48 C5-methylase Trm4/Trm9 (COG0144; EC:2.1.1.229;EC 2.1.1.-): FRZ61_RS16365 (WP_151118740.1, 440 aa), FRZ61_RS25645 (WP_151120484.1, 461 aa)
- Trm7, tRNA-C32/G34 (ribose-2'-O)-methylase Trm7 (COG0293; EC 2.1.1.205): FRZ61_RS16380 (WP_151118743.1, 228 aa)
- TrmA, tRNA/tmRNA/rRNA uracil-C5-methylase, TrmA/RlmC/RlmD family (COG2265; EC 2.1.1.35;EC 2.1.1.189;EC 2.1.1.190): FRZ61_RS18800 (WP_151119170.1, 435 aa)
- TrmFO, Folate-dependent tRNA-U54 methylase TrmFO/GidA (COG1206; EC 2.1.1.74): FRZ61_RS10300 (WP_151117231.1, 463 aa)
- TrmJ, tRNA-C32,U32 (ribose-2'-O)-methylase TrmJ or a related methyltransferase (COG0565; EC 2.1.1.200): FRZ61_RS18035 (WP_151119034.1, 264 aa)
- Dcm, tRNA-C38 C5-methylase DNMT2/TRDMT1 (COG0270; EC 2.1.1.204): FRZ61_RS00670 (WP_225309041.1, 392 aa)
- CmoB, tRNA-U34 carboxymethyltransferase CmoB (COG0500; EC 2.5.1.-): FRZ61_RS04390 (WP_151115158.1, 258 aa), FRZ61_RS21100 (WP_151119585.1, 176 aa)
- CmoM, tRNA-U34 5-carboxymethoxyuridine methylase CmoM (COG2227; EC:2.1.1.-): FRZ61_RS01710 (WP_151114661.1, 284 aa), FRZ61_RS01860 (WP_151114689.1, 389 aa), FRZ61_RS05450 (WP_151115515.1, 324 aa), FRZ61_RS08195 (WP_191909358.1, 270 aa), FRZ61_RS17320 (WP_225308865.1, 428 aa), FRZ61_RS20295 (WP_151119442.1, 266 aa), FRZ61_RS21065 (WP_225308931.1, 272 aa), FRZ61_RS24460 (WP_151120258.1, 416 aa)
- TapT, tRNA-U47 aminocarboxypropyltransferase TapT (COG1187; EC:2.5.1.25): FRZ61_RS26870 (WP_151115017.1, 465 aa)
- TrmL, tRNA(Leu) C34 or U34 (ribose-2'-O)-methylase TrmL, contains SPOUT domain (COG0219; EC 2.1.1.207): FRZ61_RS04620 (WP_151115237.1, 149 aa)
- TrmN6, tRNA1(Val) A37 N6-methylase TrmN6 (COG4123; EC 2.1.1.223): FRZ61_RS06495 (WP_225309151.1, 265 aa)
- TrmR, tRNA 5-hydroxyU34 O-methylase TrmR/YrrM (COG4122; EC 2.1.1.-): FRZ61_RS02745 (WP_225309077.1, 233 aa), FRZ61_RS12120 (WP_151117952.1, 220 aa), FRZ61_RS25310 (WP_151120424.1, 291 aa)
- Trm14, tRNA-G6 N2-methylase Trm14 (COG0116; EC 2.1.1.256): FRZ61_RS20375 (WP_151119456.1, 372 aa)
- TruA, tRNA-U38,U39,U40 pseudouridine synthase TruA (COG0101; EC 5.4.99.12): FRZ61_RS02520 (WP_151114823.1, 245 aa)
- TruB, tRNA-U55 pseudouridine synthase TruB (COG0130; EC 5.4.99.25): FRZ61_RS26160 (WP_151120573.1, 308 aa)
Not found in this genome: MiaE (COG4445), TcdA (COG1179), Bud32 (COG3642), Pcc1 (COG2892), Trm11 (COG1041), MnmC (COG4121), QueD (COG0720), QueE (COG0602), CCA1 (COG1746), Cgi121 (COG1617), Gcd14 (COG2519), Pus10 (COG1258), SEN2 (COG1676), SelU (COG2603), Tan1 (COG1818), Thg1 (COG4021), TiaS (COG1571), TmcA (COG1444), TmcAL (COG1323), Trl1 (COG5324), Trm5 (COG2520), TrmK (COG2384), TrmO (COG1720), TrmY (COG1901), Trm1 (COG1867), Trm10 (COG2419), TruD (COG0585), Tyw1 (COG0731), Tyw3 (COG1590),  (COG2117)
